EMBL GEMs Pseudomonas citronellolis SJTE 3: Pyruvate metabolism
Organism: Pseudomonas citronellolis SJTE 3
12 reactions and 23 genes.
The model file names no subsystems; reactions are grouped by the subsystem or pathway that their identifiers have in BiGG, VMH, KEGG or MetaCyc, so a group may be only a fragment of its pathway.

1. Acetate kinase, EC 2.7.2.15
   Acetate + ATP <-> Acetyl phosphate + ADP  (cytosol)
   Genes: WP_064584246.1 or WP_064584332.1

2. Phosphotransacetylase, EC 2.3.1.8
   Acetyl-CoA + Phosphate <-> Acetyl phosphate + CoA  (cytosol)
   Genes: WP_009615700.1 or WP_009616030.1

3. Acetyl-CoA synthetase, EC 6.2.1.1
   Acetate + ATP + CoA -> Acetyl-CoA + AMP + Diphosphate  (cytosol)
   Genes: WP_043267722.1 or WP_064583304.1 or WP_064584366.1

4. Acetaldehyde dehydrogenase (acetylating), EC 1.2.1.10
   Acetaldehyde + CoA + NAD+ <-> Acetyl-CoA + H+ + NADH  (cytosol)
   Genes: WP_009397182.1 or WP_043316201.1 or WP_064583240.1 or WP_064583437.1

5. Succinyl-CoA:acetate CoA transferase, EC 2.8.3.18
   Acetate + Succinyl-CoA <-> Acetyl-CoA + Succinate  (cytosol)
   Genes: WP_064581585.1

6. Aldose reductase (acetol)
   Acetol + H+ + NADPH -> (S)-Propane-1,2-diol + NADP+  (cytosol)

7. D-Lactaldehyde NAD+ oxidoreductase (glutathione-formylating)
   Reduced glutathione + D-Lactaldehyde + NAD+ <-> H+ + (R)-S-Lactoylglutathione + NADH  (cytosol)
   Genes: WP_034077549.1

8. D-lactate dehydrogenase, EC 1.1.1.28
   D-Lactate + NAD+ <-> H+ + NADH + Pyruvate  (cytosol)
   Genes: WP_058072441.1

9. Pyruvate flavodoxin oxidoreductase, EC 1.2.7.-, 1.2.7.1
   CoA + H+ + Pyruvate + Flavodoxin (oxidized) - obsolete -> Acetyl-CoA + CO2 + Flavodoxin (reduced) - obsolete  (cytosol)
   Genes: (PcP3B5_RS07215 and WP_058487305.1) or (PcP3B5_RS07215 and WP_064581934.1)

10. Oxaloacetate decarboxylase, EC 4.1.1.3
   H+ + Oxaloacetate -> CO2 + Pyruvate  (cytosol)
   Genes: WP_064581625.1

11. Alcohol dehydrogenase  reverse rxn  acetaldehyde   ethanol, EC 1.1.1.71
   Acetaldehyde + H+ + NADH -> Ethanol + NAD+  (cytosol)
   Genes: WP_064584907.1

12. Alcohol dehydrogenase (ethanol), EC 1.1.1.71
   Ethanol + NAD+ <-> Acetaldehyde + H+ + NADH  (cytosol)
   Genes: WP_009615706.1 or WP_034077549.1 or WP_043273285.1 or WP_058490920.1 or WP_064582819.1 or WP_064584907.1

Genes: WP_009397182.1, WP_043316201.1, WP_064583240.1, WP_064583437.1, WP_064584246.1, WP_064584332.1, WP_043267722.1, WP_064583304.1, WP_064584366.1, WP_064584907.1, WP_009615706.1, WP_034077549.1, WP_043273285.1, WP_058490920.1, WP_064582819.1, WP_058072441.1, WP_064581625.1, PcP3B5_RS07215, WP_058487305.1, WP_064581934.1, WP_009615700.1, WP_009616030.1, WP_064581585.1